AMP biosynthesis via de novo pathway in Thauera chlorobenzoica

Class: Purine metabolism. Proteins placed by automatic annotation (unreviewed entries).

Sub-pathway: AMP from IMP
Step 1 of 2: adenylosuccinate synthase (EC 6.3.4.4). Genes: purA (Tchl_0964, A0A1H5UB43)
  IMP + L-aspartate + GTP = N(6)-(1,2-dicarboxyethyl)-AMP + GDP + phosphate + 2 H(+) [RHEA:15753]
Step 2 of 2: adenylosuccinate lyase (EC 4.3.2.2). Genes: Tchl_0922 (A0A1H5UA98)
  N(6)-(1,2-dicarboxyethyl)-AMP = fumarate + AMP [RHEA:16853]
  (2S)-2-[5-amino-1-(5-phospho-beta-D-ribosyl)imidazole-4-carboxamido]succinate = 5-amino-1-(5-phospho-beta-D-ribosyl)imidazole-4-carboxamide + fumarate [RHEA:23920]
